Enterobacter sp. SES19

Carbohydrate-active enzymes of this genome, by CAZy family (locus or protein name [GenBank protein]).
Taxonomy ID: 2705458
Lineage: cellular organisms; Bacteria; Pseudomonadati; Pseudomonadota; Gammaproteobacteria; Enterobacterales; Enterobacteriaceae; Enterobacter; unclassified Enterobacter
Glycoside Hydrolases (GH) in 67 proteins; GlycosylTransferases (GT) in 44 proteins; Carbohydrate Esterases (CE) in 7 proteins; Carbohydrate-Binding Modules (CBM) in 12 proteins

GH1
  GXP72_06895 [QIR22151.1]
  GXP72_16885 [QIR24004.1]
  GXP72_00420 [QIR20966.1]
  GXP72_18790 [QIR24363.1]
  GXP72_18070 [QIR24227.1]
GH2
  GXP72_16725 (EbgA) [QIR23976.1]
  GXP72_11695 [QIR23051.1]
  GXP72_05130 [QIR21834.1]
GH3
  GXP72_08790 (NagZ) [QIR25126.1]
  GXP72_15465 (BglX) [QIR23737.1]
  GXP72_09470 [QIR22635.1]
GH4
  GXP72_17125 [QIR24050.1]
  GXP72_09250 [QIR22594.1]
  GXP72_00290 [QIR20941.1]
GH5
  GXP72_02780 [QIR21395.1]
  GXP72_21575 [QIR25252.1]
GH8
  GXP72_21660 (BcsZ) [QIR24890.1]
  GXP72_21700 [QIR25255.1]
GH13
  GXP72_11600 (TreY) [QIR23032.1]
  GXP72_00930 [QIR21059.1]
  GXP72_11125 [QIR22947.1]
  GXP72_12830 [QIR23266.1]
  GXP72_02560 (TreC) [QIR21356.1]
  GXP72_14615 (AmyA) [QIR25189.1]
GH18
  GXP72_09090 [QIR22562.1]
GH18+CBM5+CBM5
  GXP72_07360 [QIR22238.1]
GH19+CBM73
  GXP72_07370 [QIR22240.1]
GH20
  GXP72_02580 [QIR21359.1]
GH23
  GXP72_13855 (EmtA) [QIR23443.1]
  GXP72_19035 (MltC) [QIR25224.1]
  GXP72_17260 (MltF) [QIR24077.1]
  GXP72_03265 (SltY) [QIR21486.1]
  GXP72_07365 (IagB) [QIR22239.1]
GH23+CBM50+CBM50
  GXP72_04275 (MltD) [QIR21676.1]
GH24
  GXP72_19655 [QIR24517.1]
  GXP72_21595 (fragment) [QIR24878.1]
  GXP72_12550 [QIR23214.1]
  GXP72_17630 [QIR24144.1]
GH31
  GXP72_06925 [QIR22157.1]
  GXP72_00540 (YicI) [QIR20985.1]
GH32
  GXP72_15370 [QIR23720.1]
  GXP72_11755 [QIR23062.1]
GH36
  GXP72_20015 [QIR24586.1]
GH37
  GXP72_13835 [QIR23439.1]
  GXP72_21580 (TreF) [QIR24875.1]
GH43
  GXP72_03775 [QIR21583.1]
GH43+CBM91
  GXP72_02655 [QIR21372.1]
GH63
  GXP72_16745 (YgjK) [QIR23980.1]
GH65
  GXP72_12795 [QIR23259.1]
GH73
  GXP72_00935 [QIR21060.1]
  GXP72_08660 (FlgJ) [QIR22480.1]
GH77
  GXP72_21250 (MalQ) [QIR24819.1]
GH88
  GXP72_08130 [QIR22382.1]
GH102
  GXP72_18465 (MltA) [QIR24304.1]
GH103
  GXP72_17975 (MltB) [QIR24208.1]
GH127
  GXP72_00850 [QIR21044.1]
GH154
  GXP72_08120 [QIR22380.1]
GH186
  GXP72_08480 (MdoG) [QIR22446.1]
  GXP72_11190 [QIR22959.1]
GHnc
  GXP72_00320 [QIR20947.1]
  GXP72_08745 (YceG) [QIR22497.1]
GT2
  GXP72_21670 (BcsA) [QIR24892.1]
  GXP72_00650 [QIR21006.1]
  GXP72_00715 [QIR21018.1]
  GXP72_21465 (ArnC) [QIR25247.1]
  GXP72_15060 [QIR23661.1]
  GXP72_15080 [QIR23665.1]
  GXP72_08485 (MdoH) [QIR22447.1]
  GXP72_15075 [QIR23664.1]
  GXP72_15200 (WcaA) [QIR23689.1]
  GXP72_21390 [QIR24844.1]
  GXP72_00660 [QIR21008.1]
  GXP72_19155 (PgaC) [QIR24426.1]
  GXP72_11665 [QIR23045.1]
  GXP72_15180 (WcaE) [QIR23685.1]
GT4
  GXP72_15125 (WcaL) [QIR23674.1]
  GXP72_00670 [QIR21010.1]
  GXP72_15155 (WcaI) [QIR23680.1]
  GXP72_00665 [QIR21009.1]
  GXP72_15065 [QIR23662.1]
GT5
  GXP72_21290 (GlgA) [QIR25244.1]
GT9
  GXP72_00675 (RfaQ) [QIR21011.1]
  GXP72_00685 (RfaF) [QIR21013.1]
  GXP72_00680 (RfaC) [QIR21012.1]
GT19
  GXP72_04150 (LpxB) [QIR21652.1]
GT20
  GXP72_14415 (OtsA) [QIR23551.1]
GT26
  GXP72_21965 (RffM) [QIR24940.1]
GT28
  GXP72_03675 (MurG) [QIR21563.1]
GT30
  GXP72_00655 (WaaA) [QIR21007.1]
GT35
  GXP72_21285 (GlgP) [QIR24826.1]
  GXP72_12730 [QIR23246.1]
  GXP72_21255 (MalP) [QIR24820.1]
GT51
  GXP72_03975 (MrcB) [QIR21618.1]
  GXP72_20335 (MtgA) [QIR24645.1]
  GXP72_17110 (PbpC) [QIR24047.1]
  GXP72_21155 (MrcA) [QIR24800.1]
GT56
  GXP72_21975 [QIR24942.1]
GT83
  GXP72_21450 (ArnT) [QIR24856.1]
GT112
  GXP72_12605 [QIR23225.1]
GT119
  GXP72_03670 (FtsW) [QIR21562.1]
  GXP72_06115 (MrdB) [QIR22013.1]
GT120
  GXP72_21970 (WzyE) [QIR24941.1]
GT121
  GXP72_00710 [QIR25054.1]
GTnc
  GXP72_00720 [QIR25055.1]
  GXP72_15190 (WcaC) [QIR23687.1]
CE4
  GXP72_08180 (PuuE) [QIR22391.1]
CE4+GH153
  GXP72_19150 (PgaB) [QIR24425.1]
CE8
  GXP72_06610 [QIR22095.1]
CE9
  GXP72_20000 (NagA) [QIR24583.1]
  GXP72_06260 (NagA) [QIR22034.1]
CE11
  GXP72_03705 (LpxC) [QIR21569.1]
CEnc
  GXP72_09255 (ChbG) [QIR22595.1]
CBM34+GH13
  GXP72_04810 (MalZ) [QIR21771.1]
CBM48+GH13
  GXP72_21300 (GlgX) [QIR24828.1]
  GXP72_11595 (GlgX) [QIR23031.1]
  GXP72_21305 (GlgB) [QIR24829.1]
  GXP72_11605 (TreZ) [QIR23033.1]
CBM50
  GXP72_14215 (MepM) [QIR23512.1]
  GXP72_18225 (NlpD) [QIR24257.1]
  GXP72_18725 [QIR25219.1]